Pathway: Integrated stress response (ISR) signaling pathway - Halocatena salina
KEGG pathway haad04156
Organism: Halocatena salina (Prokaryotes > Archaea > Methanobacteriota > Halocatena)
Derived from the reference map by orthology, which does not show that the pathway is active here.
Class: Cellular Processes > Cell growth and death

Genes:
MW046_08815: translation initiation factor IF-2 subunit beta [K03238]
